# Porphyrin metabolism - Polistes canadensis
KEGG pathway pcf00860
Organism: Polistes canadensis (Eukaryotes > Animals > Insects > Hymenoptera)
The steps and any description are KEGG's general ones. This genome's genes are matched to them by orthology.
Class: Metabolism > Metabolism of cofactors and vitamins

[Heme biosynthesis, plants and bacteria, glutamate => heme (module M00121, partly present)]
1. L-Glutamate => L-Glutamyl-tRNA(Glu). tRNA(Glu) + L-Glutamate + ATP <=> L-Glutamyl-tRNA(Glu) + Diphosphate + AMP (R05578, EC 6.1.1.17). Catalysed by glutamyl-tRNA synthetase: GluRS-m (106791043); bifunctional glutamyl/prolyl-tRNA synthetase: GluProRS (106785385).
2. L-Glutamyl-tRNA(Glu) => (S)-4-Amino-5-oxopentanoate. Reaction R04109. No gene is listed for this step.
3. (S)-4-Amino-5-oxopentanoate => 5-Aminolevulinate. Reaction R02272. No gene is listed for this step.
4. 5-Aminolevulinate => Porphobilinogen. Reaction R00036. No gene is listed for this step.
5. Porphobilinogen => Hydroxymethylbilane. 4 Porphobilinogen + H2O <=> Hydroxymethylbilane + 4 Ammonia (R00084, EC 2.5.1.61). Catalysed by hydroxymethylbilane synthase: l(3)02640 (106790349).
6. Hydroxymethylbilane => Uroporphyrinogen III. Hydroxymethylbilane <=> Uroporphyrinogen III + H2O (R03165, EC 4.2.1.75). Catalysed by uroporphyrinogen-III synthase: Uros1 (106793358).
7. Uroporphyrinogen III => Coproporphyrinogen III. Uroporphyrinogen III <=> Coproporphyrinogen III + 4 CO2 (R03197, EC 4.1.1.37). Catalysed by uroporphyrinogen decarboxylase: Urod (106789876).
8. Coproporphyrinogen III => Protoporphyrinogen IX. Coproporphyrinogen III + Oxygen <=> Protoporphyrinogen IX + 2 CO2 + 2 H2O (R03220, EC 1.3.3.3). Catalysed by coproporphyrinogen III oxidase: Coprox (106786387).
9. Protoporphyrinogen IX => Protoporphyrin. Protoporphyrinogen IX + 3 Oxygen <=> Protoporphyrin + 3 Hydrogen peroxide (R03222, EC 1.3.3.4). Catalysed by protoporphyrinogen/coproporphyrinogen III oxidase: Ppox (106784327).
10. Protoporphyrin => Heme. Protoporphyrin + Fe2+ <=> Heme + 2 H+ (R00310, EC 4.98.1.1). Catalysed by protoporphyrin/coproporphyrin ferrochelatase: FeCH (106788284).

[Heme biosynthesis, bacteria, glutamyl-tRNA => coproporphyrin III => heme (module M00926, partly present)]
1. L-Glutamyl-tRNA(Glu) => (S)-4-Amino-5-oxopentanoate. Reaction R04109. No gene is listed for this step.
2. (S)-4-Amino-5-oxopentanoate => 5-Aminolevulinate. Reaction R02272. No gene is listed for this step.
3. 5-Aminolevulinate => Porphobilinogen. Reaction R00036. No gene is listed for this step.
4. Porphobilinogen => Hydroxymethylbilane. Reaction R00084 (l(3)02640), as in step 5 of module M00121.
5. Hydroxymethylbilane => Uroporphyrinogen III. Reaction R03165 (Uros1), as in step 6 of module M00121.
6. Uroporphyrinogen III => Coproporphyrinogen III. Reaction R03197 (Urod), as in step 7 of module M00121.
7. Coproporphyrinogen III => Coproporphyrin III. Coproporphyrinogen III + 3 Oxygen <=> Coproporphyrin III + 3 Hydrogen peroxide (R04178, EC 1.3.3.15). Catalysed by protoporphyrinogen/coproporphyrinogen III oxidase: Ppox.
8. Coproporphyrin III => Fe-coproporphyrin III. Fe-coproporphyrin III + 2 H+ <=> Coproporphyrin III + Fe2+ (R11329, EC 4.99.1.9). Catalysed by protoporphyrin/coproporphyrin ferrochelatase: FeCH.
9. Fe-coproporphyrin III => Heme. Reaction R11522. No gene is listed for this step.

[Further reactions]
- Cob(II)yrinate a,c diamide => Adenosyl cobyrinate a,c diamide. 2 ATP + 2 Cob(II)yrinate a,c diamide + [Reduced NADPH---hemoprotein reductase] <=> 2 Triphosphate + 2 Adenosyl cobyrinate a,c diamide + [Oxidized NADPH---hemoprotein reductase] (R12184, EC 2.5.1.17). Catalysed by cob(I)alamin adenosyltransferase: 106785233.
- Glycine => 5-Aminolevulinate. Succinyl-CoA + Glycine <=> 5-Aminolevulinate + CoA + CO2 (R00830, EC 2.3.1.37). Catalysed by 5-aminolevulinate synthase: Alas (106786584).
- Cob(I)yrinate a,c diamide => Adenosyl cobyrinate a,c diamide. Cob(I)yrinate a,c diamide + ATP <=> Adenosyl cobyrinate a,c diamide + Triphosphate (R05220, EC 2.5.1.17). Catalysed by cob(I)alamin adenosyltransferase: 106785233.
- Uroporphyrinogen I => Coproporphyrinogen I. Uroporphyrinogen I <=> Coproporphyrinogen I + 4 CO2 (R04972, EC 4.1.1.37). Catalysed by uroporphyrinogen decarboxylase: Urod.
- Heme <=> Biliverdin + Fe2+. Heme + 3 [Reduced NADPH---hemoprotein reductase] + 3 Oxygen <=> Biliverdin + CO + Fe2+ + 3 [Oxidized NADPH---hemoprotein reductase] + 3 H2O (R00311, EC 1.14.14.18). Catalysed by heme oxygenase 2: Ho (106792852).
- Fe2+ => Fe3+. Oxygen + 4 Fe2+ + 4 H+ <=> 4 Fe3+ + 2 H2O (R00078, EC 1.16.3.1). Catalysed by ferritin heavy chain: Fer1HCH (106786498), 106791336; frataxin: fh (106791866).
- Biliverdin => Bilirubin. Bilirubin + NAD+ <=> Biliverdin + NADH + H+ (R02391, EC 1.3.1.24). Catalysed by biliverdin reductase / flavin reductase: 106793889.
- Bilirubin => Bilirubin beta-diglucuronide. 2 UDP-glucuronate + Bilirubin <=> 2 UDP + Bilirubin beta-diglucuronide (R02389, EC 2.4.1.17). Catalysed by glucuronosyltransferase: 106783578, Ugt50B3 (106783961), 106787294, 106787296, 106787476, 106788575, 106790922, 106793669, 106793670.
- Bilirubin beta-diglucuronide => D-Urobilinogen. Bilirubin beta-diglucuronide + 2 H2O + 3 Reduced acceptor <=> D-Urobilinogen + 2 D-Glucuronate + 3 Acceptor (R04979, EC 3.2.1.31). Catalysed by beta-glucuronidase: 106787398.
- Biliverdin => Bilirubin. Bilirubin + NADP+ <=> Biliverdin + NADPH + H+ (R02393, EC 1.3.1.24). Catalysed by biliverdin reductase / flavin reductase: 106793889.
- Heme => Cytochrome c. Cytochrome c <=> Apocytochrome c + Heme (R02480, EC 4.4.1.17). Catalysed by cytochrome c heme-lyase: Cchl (106785851).
- Heme => Heme O. Heme + H2O + trans,trans-Farnesyl diphosphate <=> Heme O + Diphosphate (R07411, EC 2.5.1.141). Catalysed by heme o synthase: Cox10 (106785118).
- Heme O => Heme A. Heme O + H2O + 2 Acceptor <=> Heme A + 2 Reduced acceptor (R07412, EC 1.17.99.9). Catalysed by heme a synthase: 106788928.
- Cob(I)alamin => Cobamide coenzyme. ATP + Cob(I)alamin <=> Triphosphate + Cobamide coenzyme (R01492, EC 2.5.1.17). Catalysed by cob(I)alamin adenosyltransferase: 106785233.
- Cobinamide => Adenosyl cobinamide. ATP + Cobinamide <=> Triphosphate + Adenosyl cobinamide (R07268, EC 2.5.1.17). Catalysed by cob(I)alamin adenosyltransferase: 106785233.
